Arginine and proline metabolism - Bacillus infantis
KEGG pathway bif00330
Organism: Bacillus infantis (Prokaryotes > Bacteria > Bacilli > Bacillus)
The steps and any description are KEGG's general ones. This genome's genes are matched to them by orthology.
Class: Metabolism > Amino acid metabolism

Polyamine biosynthesis, arginine => agmatine => putrescine => spermidine (module M00133, complete in this genome)
1) L-Arginine => Agmatine. L-Arginine <=> Agmatine + CO2 (R00566, EC 4.1.1.19). Catalysed by arginine decarboxylase: N288_08840.
2) Agmatine => Putrescine. Agmatine + H2O <=> Putrescine + Urea (R01157, EC 3.5.3.11). Catalysed by agmatinase: N288_23990.
3) New starting compound: S-Adenosyl-L-methionine => S-Adenosylmethioninamine. S-Adenosyl-L-methionine + H+ <=> S-Adenosylmethioninamine + CO2 (R00178, EC 4.1.1.50). Catalysed by S-adenosylmethionine decarboxylase: N288_19540, N288_11980.
4) S-Adenosylmethioninamine + Putrescine => Spermidine. S-Adenosylmethioninamine + Putrescine <=> 5'-Methylthioadenosine + Spermidine (R01920, EC 2.5.1.16). Catalysed by spermidine synthase: N288_23995.

Proline metabolism (module M00972, complete in this genome)
1) L-Ornithine <=> L-Glutamate 5-semialdehyde. L-Ornithine + 2-Oxoglutarate <=> L-Glutamate 5-semialdehyde + L-Glutamate (R00667, EC 2.6.1.13). Catalysed by ornithine--oxo-acid transaminase: rocD (N288_20675).
2) L-Glutamate 5-semialdehyde <=> (S)-1-Pyrroline-5-carboxylate. L-Glutamate 5-semialdehyde <=> (S)-1-Pyrroline-5-carboxylate + H2O (R03314). Non-enzymatic.
3) (S)-1-Pyrroline-5-carboxylate <=> L-Proline. L-Proline + NAD+ <=> (S)-1-Pyrroline-5-carboxylate + NADH + H+ (R01248, EC 1.5.1.2). Catalysed by pyrroline-5-carboxylate reductase: N288_17595, N288_06035. Alternatively: L-Proline + NADP+ <=> (S)-1-Pyrroline-5-carboxylate + NADPH + H+ (R01251, EC 1.5.1.2). Catalysed by pyrroline-5-carboxylate reductase: N288_17595, N288_06035.
4) L-Proline => (S)-1-Pyrroline-5-carboxylate. L-Proline + Quinone <=> (S)-1-Pyrroline-5-carboxylate + Hydroquinone (R01253, EC 1.5.5.2). Catalysed by proline dehydrogenase: N288_21235.

GABA biosynthesis, eukaryotes, putrescine => GABA (module M00135, complete in this genome)
1) Putrescine => N-Acetylputrescine. Reaction R01156. No gene is listed for this step.
2) N-Acetylputrescine => N4-Acetylaminobutanal. N-Acetylputrescine + H2O + Oxygen <=> N4-Acetylaminobutanal + Ammonia + Hydrogen peroxide (R04025, EC 1.4.3.4). Catalysed by monoamine oxidase: N288_11915.
3) N4-Acetylaminobutanal => 4-Acetamidobutanoate. N4-Acetylaminobutanal + NAD+ + H2O <=> 4-Acetamidobutanoate + NADH + H+ (R05050, EC 1.2.1.3). Catalysed by aldehyde dehydrogenase (NAD+): N288_02875, N288_12280, N288_14955, N288_11990, N288_04285.
4) 4-Acetamidobutanoate => 4-Aminobutanoate. Reaction R01987. No gene is listed for this step.

Further reactions
* L-Glutamate 5-semialdehyde => L-Glutamate. L-Glutamate 5-semialdehyde + NADP+ + H2O <=> L-Glutamate + NADPH + H+ (R13148, EC 1.2.1.88). Catalysed by 1-pyrroline-5-carboxylate dehydrogenase: N288_01770.
* L-Arginine => L-Ornithine. L-Arginine + H2O <=> L-Ornithine + Urea (R00551, EC 3.5.3.1). Catalysed by arginase: N288_01030.
* N(omega)-Hydroxyarginine => Nitric oxide. 2 N(omega)-Hydroxyarginine + Reduced flavodoxin + 2 Oxygen <=> 2 L-Citrulline + 2 Nitric oxide + Oxidized flavodoxin + 2 H2O (R11713, EC 1.14.14.47). Catalysed by nitric-oxide synthase, bacterial: N288_20625.
* 4-Guanidinobutanamide => 4-Guanidinobutanoate. 4-Guanidinobutanamide + H2O <=> 4-Guanidinobutanoate + Ammonia (R03180, EC 3.5.1.4). Catalysed by amidase: N288_03170, N288_03180.
* L-Arginine => N(omega)-Hydroxyarginine. 2 L-Arginine + 2 Reduced flavodoxin + 2 Oxygen <=> 2 N(omega)-Hydroxyarginine + 2 Oxidized flavodoxin + 2 H2O (R11712, EC 1.14.14.47). Catalysed by nitric-oxide synthase, bacterial: N288_20625.
* 4-Aminobutyraldehyde => 4-Aminobutanoate. 4-Aminobutyraldehyde + NADP+ + H2O <=> 4-Aminobutanoate + NADPH + H+ (R01986, EC 1.2.1.3). Catalysed by aldehyde dehydrogenase (NAD+): N288_02875, N288_12280, N288_14955, N288_11990, N288_04285.
* 4-Aminobutyraldehyde => 4-Aminobutanoate. 4-Aminobutyraldehyde + NAD+ + H2O <=> 4-Aminobutanoate + NADH + H+ (R02549, EC 1.2.1.3). Catalysed by aldehyde dehydrogenase (NAD+): N288_02875, N288_12280, N288_14955, N288_11990, N288_04285.
* Putrescine => N-Acetylputrescine. Acetyl-CoA + Putrescine <=> CoA + N-Acetylputrescine (R01154, EC 2.3.1.57). Catalysed by diamine N-acetyltransferase: N288_14815, N288_13650, N288_25210, N288_25630.
* Creatinine => N-Methylhydantoin. Creatinine + H2O <=> N-Methylhydantoin + Ammonia (R02922, EC 3.5.4.21). Catalysed by cytosine/creatinine deaminase: N288_22550.
* L-Glutamate 5-semialdehyde => L-Glutamate. L-Glutamate 5-semialdehyde + NAD+ + H2O <=> L-Glutamate + NADH + H+ (R00245, EC 1.2.1.88). Catalysed by 1-pyrroline-5-carboxylate dehydrogenase: N288_01770.
* (S)-1-Pyrroline-5-carboxylate => L-Glutamate. (S)-1-Pyrroline-5-carboxylate + NAD+ + 2 H2O <=> L-Glutamate + NADH + H+ (R00707, EC 1.2.1.88). Catalysed by 1-pyrroline-5-carboxylate dehydrogenase: N288_01770.
* L-Proline => Hydroxyproline. L-Proline + 2-Oxoglutarate + Oxygen <=> Hydroxyproline + Succinate + CO2 (R01252, EC 1.14.11.2). Catalysed by prolyl 4-hydroxylase: N288_14065.
* L-1-Pyrroline-3-hydroxy-5-carboxylate => Hydroxyproline. Hydroxyproline + NAD+ <=> L-1-Pyrroline-3-hydroxy-5-carboxylate + NADH + H+ (R03291, EC 1.5.1.2). Catalysed by pyrroline-5-carboxylate reductase: N288_17595, N288_06035.
* L-1-Pyrroline-3-hydroxy-5-carboxylate => Hydroxyproline. Hydroxyproline + NADP+ <=> L-1-Pyrroline-3-hydroxy-5-carboxylate + NADPH + H+ (R03293, EC 1.5.1.2). Catalysed by pyrroline-5-carboxylate reductase: N288_17595, N288_06035.
* L-4-Hydroxyglutamate semialdehyde => L-erythro-4-Hydroxyglutamate. L-erythro-4-Hydroxyglutamate + NADH + H+ <=> L-4-Hydroxyglutamate semialdehyde + NAD+ + H2O (R05051, EC 1.2.1.88). Catalysed by 1-pyrroline-5-carboxylate dehydrogenase: N288_01770.
* L-erythro-4-Hydroxyglutamate => (4R)-4-Hydroxy-2-oxoglutarate. L-erythro-4-Hydroxyglutamate + 2-Oxoglutarate <=> (4R)-4-Hydroxy-2-oxoglutarate + L-Glutamate (R05052, EC 2.6.1.1). Catalysed by aspartate aminotransferase: N288_16855.
* L-erythro-4-Hydroxyglutamate => (4R)-4-Hydroxy-2-oxoglutarate. D-Aspartate + (4R)-4-Hydroxy-2-oxoglutarate <=> Oxaloacetate + L-erythro-4-Hydroxyglutamate (R05053, EC 2.6.1.21). Catalysed by D-alanine transaminase: N288_20070.
* L-1-Pyrroline-3-hydroxy-5-carboxylate => L-erythro-4-Hydroxyglutamate. L-1-Pyrroline-3-hydroxy-5-carboxylate + NAD+ + 2 H2O <=> L-erythro-4-Hydroxyglutamate + NADH + H+ (R04444, EC 1.2.1.88). Catalysed by 1-pyrroline-5-carboxylate dehydrogenase: N288_01770.
* L-1-Pyrroline-3-hydroxy-5-carboxylate => L-erythro-4-Hydroxyglutamate. L-1-Pyrroline-3-hydroxy-5-carboxylate + NADP+ + 2 H2O <=> L-erythro-4-Hydroxyglutamate + NADPH + H+ (R04445, EC 1.2.1.88). Catalysed by 1-pyrroline-5-carboxylate dehydrogenase: N288_01770.
* Peptide => L-Proline. Peptide + H2O <=> L-Proline + Peptide (R00135, EC 3.4.11.5). Catalysed by proline iminopeptidase: N288_14660.

Modules complete in this genome
* Polyamine biosynthesis, arginine => agmatine => putrescine => spermidine (M00133)
* GABA biosynthesis, eukaryotes, putrescine => GABA (M00135)
* Proline degradation, proline => glutamate (M00970)
* Proline metabolism (M00972)
